# Protein modification > phosphorylation > TKL protein kinase superfamily > RLCK-VIII receptor-like protein kinase families

Organism: Aegilops tauschii
Source: MapMan bin assignment (PLAZA 5.0)

Protein modification > phosphorylation > TKL protein kinase superfamily > RLCK-VIII receptor-like protein kinase families > receptor-like protein kinase (RLCK-VIII) (9):
AET5Gv21178200, AET5Gv20691200, AET7Gv20653300, AET1Gv20197800, AET3Gv20435700, AET2Gv20783200, AET4Gv20107800, AET3Gv20881000, AET1Gv21026400

Identifier: 18.4.1.38
Parent bin: Protein modification > phosphorylation > TKL protein kinase superfamily
Child terms with annotated genes: Protein modification > phosphorylation > TKL protein kinase superfamily > RLCK-VIII receptor-like protein kinase families > receptor-like protein kinase (RLCK-VIII) (9)
